Organism: Exophiala spinifera. Proteins placed by automatic annotation (unreviewed entries).

Sub-pathway: AMP from adenine
Step 1 of 1: adenine phosphoribosyltransferase (EC 2.4.2.7). Genes: PV08_05489 (A0A0D2B964)
  AMP + diphosphate = 5-phospho-alpha-D-ribose 1-diphosphate + adenine [RHEA:16609]

Sub-pathway: AMP from adenosine
Step 1 of 1: adenosine kinase (EC 2.7.1.20). Genes: PV08_03927 (A0A0D2BCN1)
  adenosine + ATP = AMP + ADP + H(+) [RHEA:20824]

Pathway: AMP biosynthesis via salvage pathway (purine metabolism) in Exophiala spinifera.
